# Protein modification > phosphorylation > protein serine/threonine phosphatase superfamily > PPP Fe-Zn-dependent phosphatase families > PP7-class phosphatase

Organism: Punica granatum
Source: MapMan bin assignment (PLAZA 5.0)

Genes assigned to this bin (1):
- PGR102G0720

Identifier: 18.4.25.1.6
Parent bin: Protein modification > phosphorylation > protein serine/threonine phosphatase superfamily > PPP Fe-Zn-dependent phosphatase families
